Pentose phosphate pathway in Nocardioides euryhalodurans

Class: Carbohydrate degradation. Proteins placed by automatic annotation (unreviewed entries).

Sub-pathway: D-glyceraldehyde 3-phosphate and beta-D-fructose 6-phosphate from D-ribose 5-phosphate and D-xylulose 5-phosphate (non-oxidative stage)
Step 2 of 3: transaldolase (EC 2.2.1.2). Genes: tal (EXE57_01275, A0A4V1BDG6)
  D-sedoheptulose 7-phosphate + D-glyceraldehyde 3-phosphate = D-erythrose 4-phosphate + beta-D-fructose 6-phosphate [RHEA:17053]

Sub-pathway: D-ribulose 5-phosphate from D-glucose 6-phosphate (oxidative stage)
Step 1 of 3: glucose-6-phosphate dehydrogenase (NADP(+)) (EC 1.1.1.49); glucose-6-phosphate dehydrogenase [NAD(P)(+)] (EC 1.1.1.363). Genes: zwf (EXE57_01265, A0A4P7GGQ8), zwf (EXE57_13190, A0A4P7GLV5)
  D-glucose 6-phosphate + NADP(+) = 6-phospho-D-glucono-1,5-lactone + NADPH + H(+) [RHEA:15841]
Step 2 of 3: 6-phosphogluconolactonase (EC 3.1.1.31). Genes: pgl (EXE57_01255, A0A4P7GGR0)
  6-phospho-D-glucono-1,5-lactone + H2O = 6-phospho-D-gluconate + H(+) [RHEA:12556]
